AGORA2 Bacillus megaterium WSH 002: Glycolysis/gluconeogenesis
Organism: Bacillus megaterium WSH 002
35 reactions and 47 genes.

1. 6-phospho-beta-glucosidase, EC 3.2.1.86
   H2O + Salicin 6-phosphate => 2-(Hydroxymethyl)phenol + D-Glucose 6-phosphate  (cytosol)
   Genes: BMWSH_RS09090 or BMWSH_RS20075 or BMWSH_RS21265

2. alpha-D-Glucose 6-phosphate ketol-isomerase, EC 5.3.1.9
   D-Glucose 6-phosphate <=> beta-D-glucose 6-phosphate  (cytosol)
   Genes: BMWSH_RS01730

3. beta-D-Glucose 6-phosphate ketol-isomerase, EC 5.3.1.9
   beta-D-glucose 6-phosphate <=> D-Fructose 6-phosphate  (cytosol)
   Genes: BMWSH_RS01730

4. Phosphofructokinase, EC 2.7.1.11
   ATP + D-Fructose 6-phosphate => ADP + D-Fructose 1,6-bisphosphate + H+  (cytosol)
   Genes: 1006007.3.1298_22.peg

5. Fructose-Bisphosphate Aldolase, EC 4.1.2.13
   D-Fructose 1,6-bisphosphate <=> Dihydroxyacetone phosphate + Glyceraldehyde 3-phosphate  (cytosol)
   Genes: 1006007.3.106_5.peg

6. Triose-Phosphate Isomerase, EC 5.3.1.1
   Dihydroxyacetone phosphate <=> Glyceraldehyde 3-phosphate  (cytosol)
   Genes: 1006007.3.235_45.peg

7. glyceraldehyde-3-phosphate dehydrogenase (NADP+) irreversible
   Glyceraldehyde 3-phosphate + H2O + NADP+ => 3-Phospho-D-glycerate + 2 H+ + NADPH  (cytosol)
   Genes: BMWSH_RS16300

8. Phosphoglycerate Kinase, EC 2.7.2.3
   3-Phospho-D-glycerate + ATP <=> 3-Phospho-D-glyceroyl phosphate + ADP  (cytosol)
   Genes: 1006007.3.234_30.peg

9. Glyceraldehyde-3-Phosphate Dehydrogenase, EC 1.2.1.12, 1.2.1.59
   Glyceraldehyde 3-phosphate + NAD+ + phosphate <=> 3-Phospho-D-glyceroyl phosphate + H+ + NADH  (cytosol)
   Genes: 1006007.3.233_11.peg

10. D-Glyceraldehyde-3-phosphate:NADP+ oxidoreductase(phosphorylating), EC 1.2.1.13, 1.2.1.59
   Glyceraldehyde 3-phosphate + NADP+ + phosphate <=> 3-Phospho-D-glyceroyl phosphate + H+ + NADPH  (cytosol)
   Genes: 1006007.3.3486_12.peg or 1006007.3.512_15.peg

11. Phosphoglycerate Mutase, EC 5.4.2.1, 5.4.2.11, 5.4.2.12
   D-Glycerate 2-phosphate <=> 3-Phospho-D-glycerate  (cytosol)
   Genes: 1006007.3.4767_33.peg

12. Fructose-Bisphosphatase, EC 3.1.3.11
   D-Fructose 1,6-bisphosphate + H2O => D-Fructose 6-phosphate + phosphate  (cytosol)
   Genes: 1006007.3.1847_9.peg

13. Glucose-6-Phosphate Isomerase, EC 5.3.1.9
   D-Glucose 6-phosphate <=> D-Fructose 6-phosphate  (cytosol)
   Genes: 1006007.3.3274_28.peg or 1006007.3.355_27.peg

14. phosphoglucomutase, EC 5.4.2.2
   beta D-Glucose 1-phosphate <=> beta-D-glucose 6-phosphate  (cytosol)
   Genes: BMWSH_RS00320

15. Phosphoglucomutase, EC 5.4.2.2, 5.4.2.5, 5.4.2.8
   D-Glucose 1-phosphate <=> D-Glucose 6-phosphate  (cytosol)

16. Salicin 6 phosphate glucohydrolase, EC 3.2.1.86
   H2O + Salicin 6-phosphate => 2-(Hydroxymethyl)phenol + beta-D-glucose 6-phosphate  (cytosol)
   Genes: BMWSH_RS09090 or BMWSH_RS20075 or BMWSH_RS21265

17. Arbutin 6-phosphate glucohydrolase, EC 3.2.1.86
   Arbutin 6-phosphate + H2O => D-Glucose 6-phosphate + Hydroquinone  (cytosol)
   Genes: BMWSH_RS20075 or BMWSH_RS21265 or BMWSH_RS09090

18. Arbutin 6-phosphate glucohydrolase, EC 3.2.1.86
   Arbutin 6-phosphate + H2O => beta-D-glucose 6-phosphate + Hydroquinone  (cytosol)
   Genes: BMWSH_RS20075 or BMWSH_RS21265 or BMWSH_RS09090

19. alcohol dehydrogenase (ethanol), EC 1.1.1.1, 1.1.1.71
   Ethanol + NAD+ <=> Acetaldehyde + H+ + NADH  (cytosol)
   Genes: BMWSH_RS08565 or BMWSH_RS07595 or BMWSH_RS11815 or BMWSH_RS08015 or BMWSH_RS22525 or BMWSH_RS11640 or BMWSH_RS12435

20. Aldehyde Dehydrogenase (Acetaldehyde, NAD), EC 1.2.1.3, 1.2.1.5
   Acetaldehyde + H2O + NAD+ => Acetate + 2 H+ + NADH  (cytosol)
   Genes: BMWSH_RS14385 or BMWSH_RS07840 or BMWSH_RS14970 or BMWSH_RS15550 or BMWSH_RS08990 or BMWSH_RS17460

21. Acetyl Coenzyme A Synthetase, EC 6.2.1.1
   Acetate + ATP + CoA => Acetyl-CoA + AMP + Diphosphate  (cytosol)
   Genes: BMWSH_RS02350

22. pyruvate dehydrogenase (dihydrolipoamide) reversible, EC 2.3.1.12
   S-Acetyldihydrolipoamide + CoA <=> Acetyl-CoA + dihydrolipoamide  (cytosol)
   Genes: BMWSH_RS18470 or BMWSH_RS16175

23. pyruvate dehydrogenase (dihydrolipoamide dehydrogenase), EC 1.8.1.4
   dihydrolipoamide + NAD+ => H+ + lipoamide + NADH  (cytosol)
   Genes: BMWSH_RS04155 or BMWSH_RS18465 or BMWSH_RS16170

24. aldehyde dehydrogenase D glyceraldehyde NAD
   D-Glyceraldehyde + H2O + NAD+ => D-glycerate + 2 H+ + NADH  (cytosol)
   Genes: BMWSH_RS08990 or BMWSH_RS17460 or BMWSH_RS14385 or BMWSH_RS07840 or BMWSH_RS15550 or BMWSH_RS14970

25. 6-phospho-beta-glucosidase, EC 3.2.1.86
   6-Phospho-beta-D-glucosyl-(1,4)-D-glucose + H2O => D-Glucose 6-phosphate + D-glucose  (cytosol)
   Genes: BMWSH_RS21265 or BMWSH_RS20075 or BMWSH_RS09090

26. aldose 1-epimerase (glucose), reversible, EC 5.1.3.3
   beta D-glucose <=> D-glucose  (cytosol)
   Genes: BMWSH_RS16270

27. Hexokinase (D-Glucose:ATP), EC 2.7.1.1, 2.7.1.2
   ATP + D-glucose => ADP + D-Glucose 6-phosphate + H+  (cytosol)
   Genes: BMWSH_RS03850

28. Enolase, EC 4.2.1.11
   D-Glycerate 2-phosphate <=> H2O + Phosphoenolpyruvate  (cytosol)
   Genes: 1006007.3.237_3.peg

29. Pyruvate Kinase, EC 2.7.1.40
   ADP + H+ + Phosphoenolpyruvate => ATP + Pyruvate  (cytosol)
   Genes: 1006007.3.3761_36.peg or 1006007.3.497_36.peg

30. L-Lactate Dehydrogenase, EC 1.1.1.27
   L-lactate + NAD+ <=> H+ + NADH + Pyruvate  (cytosol)
   Genes: BMWSH_RS22515

31. phosphoenolpyruvate synthase, EC 2.7.9.2
   ATP + H2O + Pyruvate => AMP + 2 H+ + Phosphoenolpyruvate + phosphate  (cytosol)
   Genes: BMWSH_RS16365

32. fructose-1-phosphate kinase, EC 2.7.1.56
   ATP + D-Fructose 1-phosphate => ADP + D-Fructose 1,6-bisphosphate + H+  (cytosol)
   Genes: BMWSH_RS15020 and unknown gene

33. glucose-1-phosphate adenylyltransferase, EC 2.7.7.27
   ATP + D-Glucose 1-phosphate + H+ => ADP alpha-D-glucoside(2-) + Diphosphate  (cytosol)
   Genes: BMWSH_RS01930 and BMWSH_RS01925

34. ATPD-glucose 6-phosphotransferase, EC 2.7.1.1
   ATP + beta D-glucose => ADP + beta-D-glucose 6-phosphate + H+  (cytosol)
   Genes: BMWSH_RS03850

35. Phosphofructokinase, EC 2.7.1.11
   ATP + D-Tagatose 6-phosphate => ADP + H+ + D-Tagatose 1,6-biphosphate  (cytosol)
   Genes: (BMWSH_RS15020 and unknown gene) or BMWSH_RS06360

Genes: BMWSH_RS09090, BMWSH_RS20075, BMWSH_RS21265, BMWSH_RS02350, BMWSH_RS08565, BMWSH_RS07595, BMWSH_RS11815, BMWSH_RS08015, BMWSH_RS22525, BMWSH_RS11640, BMWSH_RS12435, BMWSH_RS14385, BMWSH_RS07840, BMWSH_RS14970, BMWSH_RS15550, BMWSH_RS08990, BMWSH_RS17460, BMWSH_RS16300, 1006007.3.237_3.peg, 1006007.3.106_5.peg, 1006007.3.1847_9.peg, BMWSH_RS15020, BMWSH_RS01730, BMWSH_RS16270, 1006007.3.233_11.peg, 1006007.3.3486_12.peg, 1006007.3.512_15.peg, BMWSH_RS01930, BMWSH_RS01925, BMWSH_RS03850, BMWSH_RS22515, BMWSH_RS18470, BMWSH_RS16175, BMWSH_RS04155, BMWSH_RS18465, BMWSH_RS16170, 1006007.3.1298_22.peg, BMWSH_RS06360, 1006007.3.3274_28.peg, 1006007.3.355_27.peg, 1006007.3.234_30.peg, 1006007.3.4767_33.peg, BMWSH_RS00320, BMWSH_RS16365, 1006007.3.3761_36.peg, 1006007.3.497_36.peg, 1006007.3.235_45.peg